D-myo-inositol (1,4,5)-trisphosphate degradation

Organism: Zea mays Oh43
Source: MaizeGDB_E2P2_Oh43 E2P2 pathway table (computationally predicted pathway/genome database)

Reaction steps:
1. H2O + D-myo-inositol (1,4,5)-trisphosphate => D-myo-inositol (1,4)-bisphosphate + phosphate (EC 3.1.3.56; 3.1.3.56-RXN)
   enzyme: inositol-polyphosphate 5-phosphatase, encoded by Zm00039ab074090, Zm00039ab102610, Zm00039ab176710, Zm00039ab246430, Zm00039ab299760, Zm00039ab313000, Zm00039ab324250
2. D-myo-inositol (1,4)-bisphosphate + H2O => phosphate + 1D-myo-inositol 4-monophosphate (EC 3.1.3.57; 3.1.3.57-RXN)
   no enzyme is linked to this step in the database
3. 1D-myo-inositol 4-monophosphate + H2O => myo-inositol + phosphate (EC 3.1.3.25; RXN-10952)
   enzyme: inositol-phosphate phosphatase, encoded by Zm00039ab049860, Zm00039ab212100, Zm00039ab340390

Genes (10): Zm00039ab074090, Zm00039ab102610, Zm00039ab176710, Zm00039ab246430, Zm00039ab299760, Zm00039ab313000, Zm00039ab324250, Zm00039ab049860, Zm00039ab212100, Zm00039ab340390

Identifier: PWY-6363
Pathway class: Cyclitol Degradation
Linked pathways: myo-inositol -> 3-phosphoinositide biosynthesis -> D-myo-inositol (1,4,5)-trisphosphate biosynthesis; D-myo-inositol (1,4,5)-trisphosphate -> D-myo-inositol (1,4,5)-trisphosphate biosynthesis
Evidence in the reference record: computational

Summary (from the reference record of this pathway):
Summary from MetaCyc: D-myo-inositol (1,4,5)-trisphosphate is a secondary messenger molecule used in signal transduction and lipid signaling in eukaryotic cells. It mediates the biological response of a large number of hormones and neurotransmitters in target cells by regulating calcium release from intracellular stores. D-myo-inositol (1,4,5)-trisphosphate is synthesized by hydrolysis of phosphatidylinositol 4,5-bisphosphate (PIP2), a phospholipid that is located in the plasma membrane, by the action of phospholipase C, as described in D-myo-inositol (1,4,5)-trisphosphate biosynthesis. Once formed, the levels of D-myo-inositol (1,4,5)-trisphosphate are tightly regulated by two mechanisms. In the first mechanism, which is described in this pathway, the compound is dephosphorylated in three successive steps, via D-myo-inositol (1,4)-bisphosphate and 1D-myo-inositol 4-monophosphate [PMID 6285891, 6095097], providing myo-inositol that can be recycled to the plasma membrane as posphatidylinositol. In the second mechanism, D-myo-inositol (1,4,5)-trisphosphate is phosphorylated further to generate additional phosphoinositol compounds, many of which play key roles in various cellular processes (see D-myo-inositol (1,3,4)-trisphosphate biosynthesis).
